Vancomycin resistance - Limosilactobacillus frumenti
KEGG pathway lfn01502
Organism: Limosilactobacillus frumenti (Prokaryotes > Bacteria > Bacilli > Limosilactobacillus)
Genes are placed on KEGG's reference pathway by orthology. The organism may not use every step.
Class: Human Diseases > Drug resistance: antimicrobial

Genes:
  LF145_02580: D-alanine--D-alanine ligase [K01921; EC 6.3.2.4]
  LF145_01295: alanine racemase [K01775; EC 5.1.1.1]
  LF145_01255: UDP-N-acetylmuramoyl-tripeptide--D-alanyl-D-alanine ligase [K01929; EC 6.3.2.10]
  LF145_03155: phospho-N-acetylmuramoyl-pentapeptide-transferase [K01000; EC 2.7.8.13]
  murG (LF145_03165): undecaprenyldiphospho-muramoylpentapeptide beta-N-acetylglucosaminyltransferase [K02563; EC 2.4.1.227]
